Protoheme biosynthesis in Chryseolinea serpens

Class: Porphyrin-containing compound metabolism. Proteins placed by automatic annotation (unreviewed entries).

Sub-pathway: protoheme from protoporphyrin-IX
Step 1 of 1: protoporphyrin ferrochelatase (EC 4.98.1.1); coproporphyrin ferrochelatase (EC 4.99.1.9). Genes: hemH (SAMN04488109_2525, A0A1M5NUI2)
  heme b + 2 H(+) = protoporphyrin IX + Fe(2+) [RHEA:22584]
  Fe-coproporphyrin III + 2 H(+) = coproporphyrin III + Fe(2+) [RHEA:49572]
